A KEGG organism pathway
Organism: Entamoeba dispar (Eukaryotes > Protists > Amoebozoa > Entamoeba)
Projected from a reference pathway through KEGG orthologs, so not all of it need apply to this organism.

Reactions
* 3-Oxostearoyl-CoA + NADPH + H+ => NADP+ + 3-Hydroxyoctadecanoyl-CoA. 3-Oxostearoyl-CoA + NADPH + H+ <=> 3-Hydroxyoctadecanoyl-CoA + NADP+ (R07759, EC 1.1.1.330). Catalysed by 17beta-estradiol 17-dehydrogenase / very-long-chain 3-oxoacyl-CoA reductase: EDI_222290, EDI_326520, EDI_264430.
* 3-Hydroxyoctadecanoyl-CoA => (2E)-Octadecenoyl-CoA. 3-Hydroxyoctadecanoyl-CoA <=> (2E)-Octadecenoyl-CoA + H2O (R07760, EC 4.2.1.134). Catalysed by very-long-chain (3R)-3-hydroxyacyl-CoA dehydratase: EDI_053980.
* NADPH + H+ + (2E)-Octadecenoyl-CoA => Stearoyl-CoA. (2E)-Octadecenoyl-CoA + NADPH + H+ <=> Stearoyl-CoA + NADP+ (R07761, EC 1.3.1.93). Catalysed by very-long-chain enoyl-CoA reductase: EDI_292090, EDI_220060.

Name of this pathway: Biosynthesis of unsaturated fatty acids - Entamoeba dispar
KEGG pathway edi01040
Class: Metabolism > Lipid metabolism

Modules complete in this genome
* Fatty acid elongation in endoplasmic reticulum (M00415)
